A KEGG organism pathway
Organism: Culex quinquefasciatus (southern house mosquito) (Eukaryotes > Animals > Insects > Diptera)
The steps and any description are KEGG's general ones. This genome's genes are matched to them by orthology.

Genes
CpipJ_CPIJ012886: RING-box protein 1A [K03868; EC 2.3.2.32]
CpipJ_CPIJ010574: cullin [K10609]
CpipJ_CPIJ013742: conserved hypothetical protein [K10610]
CpipJ_CPIJ003591: DNA repair protein xp-c / rad4 [K10838]
CpipJ_CPIJ003592: DNA-repair protein complementing XP-C cells [K10838]
CpipJ_CPIJ003593: DNA repair protein xp-c / rad4 [K10838]
CpipJ_CPIJ015737: DNA repair protein xp-c / rad4 [K10838]
CpipJ_CPIJ016666: DNA-directed RNA polymerase II largest subunit [K03006; EC 2.7.7.6]
CpipJ_CPIJ007655: DNA-directed RNA polymerase II 140 kDa polypeptide [K03010; EC 2.7.7.6]
CpipJ_CPIJ006734: DNA-directed RNA polymerase II 16 kDa polypeptide [K03012]
CpipJ_CPIJ015285: DNA-directed RNA polymerase II 23 kDa polypeptide [K03013]
CpipJ_CPIJ018444: DNA-directed RNA polymeraseI [K03014]
CpipJ_CPIJ001219: DNA-directed RNA polymerase II 19 kDa polypeptide [K03015]
CpipJ_CPIJ005206: DNA-directed RNA polymeraseI [K03016]
CpipJ_CPIJ018569: DNA-directed RNA polymeraseI [K03016]
CpipJ_CPIJ001855: DNA-directed RNA polymerase II 15.1 kDa polypeptide [K03017]
CpipJ_CPIJ005859: DNA-directed RNA polymerase II 7.6 kDa polypeptide [K03007]
CpipJ_CPIJ002930: RNA polymerase small Zn-binding subunit [K03009]
CpipJ_CPIJ005304: DNA-directed RNA polymerase II subunit J [K03008]
CpipJ_CPIJ007365: conserved hypothetical protein [K21987]
CpipJ_CPIJ019384: conserved hypothetical protein [K21987]
CpipJ_CPIJ018296: cak1 [K02202; EC 2.7.11.22, 2.7.11.23]
CpipJ_CPIJ001565: CDK-activating kinase assembly factor MAT1 [K10842]
CpipJ_CPIJ004855: cyclin-H [K06634]
CpipJ_CPIJ006481: TFIIH basal transcription factor complex helicase XPB subunit [K10843; EC 5.6.2.4]
CpipJ_CPIJ016774: TFIIH basal transcription factor complex helicase XPB subunit [K10843; EC 5.6.2.4]
CpipJ_CPIJ018703: TFIIH basal transcription factor complex helicase subunit [K10844; EC 5.6.2.3]
CpipJ_CPIJ014629: conserved hypothetical protein [K10845]
CpipJ_CPIJ015824: TFIIH basal transcription factor complex subunit 1 [K03141]
CpipJ_CPIJ004241: btf [K03142]
CpipJ_CPIJ004242: TFIIH basal transcription factor complex p44 subunit [K03142]
CpipJ_CPIJ000358: TFIIH basal transcription factor complex p34 subunit [K03143]
CpipJ_CPIJ005256: TFIIH basal transcription factor complex p52 subunit [K03144]
CpipJ_CPIJ004184: DNA-repair protein complementing XP-G cells [K10846]
CpipJ_CPIJ006890: DNA-repair protein complementing XP-A cells [K10847]
CpipJ_CPIJ002381: replication protein A 70 kDa DNA-binding subunit [K07466]
CpipJ_CPIJ006417: insect replication protein a [K10739]
CpipJ_CPIJ006691: insect replication protein a [K10739]
CpipJ_CPIJ003130: replication factor A, 14kD-subunit [K10740]
CpipJ_CPIJ004313: mei-9 [K10848; EC 3.1.-.-]
CpipJ_CPIJ013903: DNA excision repair protein ERCC-1 [K10849]
CpipJ_CPIJ018287: DNA polymerase delta catalytic subunit [K02327; EC 2.7.7.7]
CpipJ_CPIJ010026: DNA polymerase delta small subunit [K02328]
CpipJ_CPIJ012084: conserved hypothetical protein [K03504]
CpipJ_CPIJ008666: DNA polymerase epsilon [K02324; EC 2.7.7.7]
CpipJ_CPIJ008667: DNA polymerase epsilon subunit 2 [K02325; EC 2.7.7.7]
CpipJ_CPIJ016568: DNA polymerase epsilon subunit 3 [K02326; EC 2.7.7.7]
CpipJ_CPIJ020000: DNA polymerase epsilon subunit 3 [K02326; EC 2.7.7.7]
CpipJ_CPIJ010897: DNA polymerase epsilon subunit 4 [K03506; EC 2.7.7.7]
CpipJ_CPIJ009046: proliferating cell nuclear antigen [K04802]
CpipJ_CPIJ017892: replication factor C large subunit [K10754]
CpipJ_CPIJ000302: replication factor C subunit 2 [K10755]
CpipJ_CPIJ001399: replication factor C subunit 4 [K10755]
CpipJ_CPIJ000126: replication factor C 38kD subunit [K10756]
CpipJ_CPIJ001914: replication factor C subunit 3 [K10756]
CpipJ_CPIJ014481: replication factor C subunit 3 [K10756]

The pathway described above: Nucleotide excision repair - Culex quinquefasciatus (southern house mosquito)
KEGG pathway cqu03420
Class: Genetic Information Processing > Replication and repair

Nucleotide excision repair (NER) is a mechanism to recognize and repair bulky DNA damage caused by compounds, environmental carcinogens, and exposure to UV-light. In humans hereditary defects in the NER pathway are linked to at least three diseases: xeroderma pigmentosum (XP), Cockayne syndrome (CS), and trichothiodystrophy (TTD). The repair of damaged DNA involves at least 30 polypeptides within two different sub-pathways of NER known as transcription-coupled repair (TCR-NER) and global genome repair (GGR-NER). TCR refers to the expedited repair of lesions located in the actively transcribed strand of genes by RNA polymerase II (RNAP II). In GGR-NER the first step of damage recognition involves XPC-hHR23B complex together with XPE complex (in prokaryotes, uvrAB complex). The following steps of GGR-NER and TCR-NER are similar.

Related pathways
RNA polymerase; Ubiquitin mediated proteolysis
